# Selenocompound metabolism - Tremella mesenterica
KEGG pathway tms00450
Organism: Tremella mesenterica (Eukaryotes > Fungi > Basidiomycetes > Tremellomycetes)
The steps and any description are KEGG's general ones. This genome's genes are matched to them by orthology.
Class: Metabolism > Metabolism of other amino acids

[Reactions]
* Selenate => Adenylyl selenate. ATP + Selenate <=> Diphosphate + Adenylyl selenate (R04929, EC 2.7.7.4). Catalysed by sulfate adenylyltransferase: TREMEDRAFT_72647.
* Se-Methyl-L-selenocysteine => Methaneselenol. Se-Methyl-L-selenocysteine + H2O <=> Pyruvate + Ammonia + Methaneselenol (R09366, EC 4.4.1.1). Catalysed by cystathionine gamma-lyase: TREMEDRAFT_69682.
* L-Selenocysteine => L-Selenocystathionine. O-Phosphorylhomoserine + L-Selenocysteine <=> L-Selenocystathionine + Orthophosphate (R04944, EC 2.5.1.48). Catalysed by cystathionine gamma-synthase: TREMEDRAFT_70155.
* Selenohomocysteine => L-Selenomethionine. Selenohomocysteine + 5-Methyltetrahydropteroyltri-L-glutamate <=> L-Selenomethionine + Tetrahydropteroyltri-L-glutamate (R09365, EC 2.1.1.14). Catalysed by 5-methyltetrahydropteroyltriglutamate--homocysteine methyltransferase: TREMEDRAFT_39952.
* L-Selenomethionine => Methaneselenol. L-Selenomethionine + H2O <=> Methaneselenol + Ammonia + 2-Oxobutanoate (R04770, EC 4.4.1.1). Catalysed by cystathionine gamma-lyase: TREMEDRAFT_69682.
* L-Selenomethionine => Selenomethionyl-tRNA(Met). ATP + L-Selenomethionine + tRNA(Met) <=> AMP + Diphosphate + Selenomethionyl-tRNA(Met) (R04773, EC 6.1.1.10). Catalysed by methionyl-tRNA synthetase: TREMEDRAFT_33454, TREMEDRAFT_43432.
* L-Selenocysteine => L-Selenocystathionine. O-Succinyl-L-homoserine + L-Selenocysteine <=> L-Selenocystathionine + Succinate (R04946, EC 2.5.1.48). Catalysed by cystathionine gamma-synthase: TREMEDRAFT_70155.
* Selenite => Hydrogen selenide. Hydrogen selenide + 3 NADP+ + 3 H2O <=> Selenite + 3 NADPH + 5 H+ (R03596, EC 1.8.1.9). Catalysed by thioredoxin reductase (NADPH): TREMEDRAFT_72528.
* Methylselenic acid => Methaneselenol. 2 NADPH + 2 H+ + Methylselenic acid <=> 2 NADP+ + 2 H2O + Methaneselenol (R09372, EC 1.8.1.9). Catalysed by thioredoxin reductase (NADPH): TREMEDRAFT_72528.
